A KEGG organism pathway
Organism: Aliarcobacter skirrowii (Prokaryotes > Bacteria > Campylobacterota > Aliarcobacter)
Genes are placed on KEGG's reference pathway by orthology. The organism may not use every step.

Reaction sequence 1 (genes listed for only part of it)
Step 1: Tetrahydrofolate <=> 5,10-Methylenetetrahydrofolate. 5,10-Methylenetetrahydrofolate + Glycine + H2O <=> Tetrahydrofolate + L-Serine (R00945, EC 2.1.2.1). Catalysed by glycine hydroxymethyltransferase: EI285_03495, EI285_06940.
Step 2: 5,10-Methylenetetrahydrofolate <=> 5,10-Methenyltetrahydrofolate. 5,10-Methylenetetrahydrofolate + NADP+ <=> 5,10-Methenyltetrahydrofolate + NADPH (R01220, EC 1.5.1.5). Catalysed by methylenetetrahydrofolate dehydrogenase (NADP+) / methenyltetrahydrofolate cyclohydrolase: folD (EI285_06330).
Step 3: 5,10-Methenyltetrahydrofolate <=> 10-Formyltetrahydrofolate. 5,10-Methenyltetrahydrofolate + H2O <=> 10-Formyltetrahydrofolate + H+ (R01655, EC 3.5.4.9). Catalysed by methylenetetrahydrofolate dehydrogenase (NADP+) / methenyltetrahydrofolate cyclohydrolase: folD.
Step 4: 10-Formyltetrahydrofolate <=> Tetrahydrofolate. Reaction R00943. No gene is listed for this step.

Further reactions
* L-Methionine => S-Adenosyl-L-methionine. Orthophosphate + Diphosphate + S-Adenosyl-L-methionine <=> ATP + L-Methionine + H2O (R00177, EC 2.5.1.6). Catalysed by S-adenosylmethionine synthetase: EI285_02020.
* 5-Methyltetrahydrofolate <=> Tetrahydrofolate. 5-Methyltetrahydrofolate + L-Homocysteine <=> Tetrahydrofolate + L-Methionine (R00946, EC 2.1.1.13). Catalysed by 5-methyltetrahydrofolate--homocysteine methyltransferase: metH (EI285_00455).
* 5,10-Methylenetetrahydrofolate <=> Tetrahydrofolate. 5,10-Methylenetetrahydrofolate + dUMP + NADPH + H+ <=> Tetrahydrofolate + dTMP + NADP+ (R06613, EC 2.1.1.148). Catalysed by thymidylate synthase (FAD): EI285_09745.
* Folinic acid => 5,10-Methenyltetrahydrofolate. ATP + Folinic acid + H+ <=> ADP + Orthophosphate + 5,10-Methenyltetrahydrofolate (R02301, EC 6.3.3.2). Catalysed by 5-formyltetrahydrofolate cyclo-ligase: EI285_05905.
* 5,10-Methenyltetrahydrofolate => Tetrahydrofolate. 5'-Phosphoribosylglycinamide + 5,10-Methenyltetrahydrofolate + H2O <=> 5'-Phosphoribosyl-N-formylglycinamide + Tetrahydrofolate (R04326, EC 2.1.2.2). Catalysed by phosphoribosylglycinamide formyltransferase 1: purN (EI285_09760).
* 10-Formyltetrahydrofolate => Tetrahydrofolate. 10-Formyltetrahydrofolate + H2O <=> Formate + Tetrahydrofolate (R00944, EC 3.5.1.10). Catalysed by formyltetrahydrofolate deformylase: purU (EI285_05985).
* 10-Formyltetrahydrofolate <=> Tetrahydrofolate. 10-Formyltetrahydrofolate + 5'-Phosphoribosylglycinamide <=> Tetrahydrofolate + 5'-Phosphoribosyl-N-formylglycinamide (R04325, EC 2.1.2.2). Catalysed by phosphoribosylglycinamide formyltransferase 1: purN.
* 10-Formyltetrahydrofolate <=> Tetrahydrofolate. 10-Formyltetrahydrofolate + 1-(5'-Phosphoribosyl)-5-amino-4-imidazolecarboxamide <=> Tetrahydrofolate + 1-(5'-Phosphoribosyl)-5-formamido-4-imidazolecarboxamide (R04560, EC 2.1.2.3). Catalysed by phosphoribosylaminoimidazolecarboxamide formyltransferase / IMP cyclohydrolase: purH (EI285_02365).

Other genes on the map
* lpdA (EI285_03440): dihydrolipoyl dehydrogenase [K00382; EC 1.8.1.4]

This pathway is One carbon pool by folate - Aliarcobacter skirrowii.
KEGG pathway ask00670
Class: Metabolism > Metabolism of cofactors and vitamins
